DUMP biosynthesis in Capra hircus

Class: Pyrimidine metabolism. Proteins placed by automatic annotation (unreviewed entries).

Sub-pathway: dUMP from dCTP (dUTP route)
Step 2 of 2: dUTP diphosphatase (EC 3.6.1.23). Genes: DUT (A0A452E4D3), ENSCHIG00000016797.1 (A0A452EX62), ENSCHIG00000018038.1 (A0A452F396), ENSCHIG00000020767.1 (A0A452FF24)
  dUTP + H2O = dUMP + diphosphate + H(+) [RHEA:10248]
